Putative Transporters in Tetrasphaera japonica T1 X7
Subsystem of EMBL GEMs Tetrasphaera japonica T1 X7, a genome-scale metabolic model of Tetrasphaera japonica T1 X7. It holds 3 reactions and 1 gene.
The model file names no subsystems; reactions are grouped by the subsystem or pathway that their identifiers have in BiGG, VMH, KEGG or MetaCyc, so a group may be only a fragment of its pathway.

- D-Glucarate [extracellular space] + H+ [extracellular space] <=> D-Glucarate [cytosol] + H+ [cytosol]. D-glucarate transport via proton symport, reversible, no gene assigned.
- 3-hydroxycinnamic acid [extracellular space] + H+ [extracellular space] <=> 3-hydroxycinnamic acid [cytosol] + H+ [cytosol]. 3-hydroxycinnamic acid transport via proton symport, reversible, encoded by WP_083454383.1.
- 3-(3-hydroxy-phenyl)propionate [extracellular space] + H+ [extracellular space] <=> 3-(3-hydroxy-phenyl)propionate [cytosol] + H+ [cytosol]. 3-(3-hydroxyphenyl)propionate transport via proton symport, reversible, encoded by WP_083454383.1.